Pathway: Vitamin digestion and absorption - Girardinichthys multiradiatus (darkedged splitfin)
KEGG pathway gmu04977
Organism: Girardinichthys multiradiatus (darkedged splitfin) (Eukaryotes > Animals > Fishes > other Teleostei)
The steps and any description are KEGG's general ones. This genome's genes are matched to them by orthology.
Class: Organismal Systems > Digestive system

Interactions and regulation (reference wiring, genes placed by orthology)
* cubn binds 124863244 [AMN]/124864610 [AMN].
* Cyanocobalamin/Methylcobalamin/Cobamide coenzyme binds cubn.
* Cyanocobalamin/Methylcobalamin/Cobamide coenzyme binds mmachc.
* tcn2 binds Cyanocobalamin/Methylcobalamin/Cobamide coenzyme.
* Retinol binds 124884360 [RBP2].

Genes
* 124867780: lecithin retinol acyltransferase-like [K00678; EC 2.3.1.135]
* 124880260: lecithin retinol acyltransferase-like [K00678; EC 2.3.1.135]
* 124881075: lecithin retinol acyltransferase-like isoform X1 [K00678; EC 2.3.1.135]
* btd (124879401): biotinidase [K01435; EC 3.5.1.12]
* 124863032: multidrug resistance-associated protein 1-like [K05665; EC 7.6.2.3]
* abcc6a (124869141): multidrug resistance-associated protein 1 [K05665; EC 7.6.2.3]
* abcd4 (124882537): ATP-binding cassette sub-family D member 4 isoform X1 [K05678; EC 7.6.2.8]
* scarb1 (124872637): scavenger receptor class B member 1 isoform X1 [K13885]
* slc5a6b (124855507): solute carrier family 5 (sodium-dependent multivitamin transporter), member 6 [K14386]
* slc5a6a (124882064): solute carrier family 5 (sodium-dependent multivitamin transporter), member 6 [K14386]
* apoba (124855693): apolipoprotein B-100 [K14462]
* slc19a1 (124861597): solute carrier family 19 (folate transporter), member 1 [K14609]
* slc19a2 (124861784): solute carrier family 19 (thiamine transporter), member 2/3 [K14610]
* slc19a3a (124883864): solute carrier family 19 (thiamine transporter), member 2/3 [K14610]
* slc19a3b (124883865): solute carrier family 19 (thiamine transporter), member 2/3 [K14610]
* si:dkey-106n21.1 (124857773): solute carrier family 23 (nucleobase transporter), member 1 [K14611]
* slc23a1 (124875987): solute carrier family 23 (nucleobase transporter), member 1 [K14611]
* slc23a4 (124879556): solute carrier family 23 (nucleobase transporter), member 1 [K14611]
* slc46a1 (124884174): MFS transporter, PCFT/HCP family, solute carrier family 46 (folate transporter), member 1 [K14613]
* cubn (124858106): cubilin [K14616]
* lmbrd1 (124858693): lysosomal cobalamin transport escort protein LMBD1 [K14617]
* mmachc (124874019): cyanocobalamin reductase / alkylcobalamin dealkylase isoform X1 [K14618; EC 1.16.1.6, 2.5.1.151]
* tcn2 (124877378): transcobalamin-2 [K14619]
* 124863691: riboflavin transporter 2 [K14620]
* slc52a3-1 (124877570): riboflavin transporter 2 [K14620]
* slc52a3-2a (124879560): riboflavin transporter 2 [K14620]
* plb1 (124855619): phospholipase B1, membrane-associated [K14621; EC 3.1.1.4, 3.1.1.5]
* 124881653: phospholipase B1, membrane-associated-like isoform X1 [K14621; EC 3.1.1.4, 3.1.1.5]
* si:dkey-177p2.18 (124882302): phospholipase B1, membrane-associated isoform X1 [K14621; EC 3.1.1.4, 3.1.1.5]
* 124884360: retinol binding protein 2 [K14622]
* 124863244: protein amnionless-like [K18259]
* 124864610: protein amnionless-like [K18259]
